Complex: Predicted complex ECM14-PPN1-UBP1
Organism: Saccharomyces cerevisiae S288C
Complex Portal accession: CPX-27761

Components:
1. UBP1 (Ubiquitin carboxyl-terminal hydrolase 1, UniProt P25037)
2. ECM14 (Inactive metallocarboxypeptidase ECM14, UniProt P38836)
3. PPN1 (Endopolyphosphatase, UniProt Q04119)

Evidence: machine learning method evidence used in automatic assertion (ECO:0008004)